MapMan bin: Protein homeostasis > autophagy > phagophore expansion
Species: Daucus carota
Database: MapMan bin assignment (PLAZA 5.0)
Identifier: 19.3.3
Parent bin: Protein homeostasis > autophagy
Child terms with annotated genes: Protein homeostasis > autophagy > phagophore expansion > ATG8-binding cargo receptor activities (13); Protein homeostasis > autophagy > phagophore expansion > ATG8/12-activating E1 protein (ATG7) (1); Protein homeostasis > autophagy > phagophore expansion > ATG12-ATG5-ATG16 conjugation system (6); Protein homeostasis > autophagy > phagophore expansion > ATG8-phosphatidylethanolamine conjugation system (9); Protein homeostasis > autophagy > phagophore expansion > membrane shuttling (14)

Protein homeostasis > autophagy > phagophore expansion > ATG8-binding cargo receptor activities (13):
- DCAR_002634
- DCAR_004015
- DCAR_004672
- DCAR_006758
- DCAR_007445
- DCAR_013061
- DCAR_013145
- DCAR_016024
- DCAR_017785
- DCAR_021588
- DCAR_025195
- DCAR_026172
- DCAR_030326

Protein homeostasis > autophagy > phagophore expansion > ATG8/12-activating E1 protein (ATG7) (1):
DCAR_028009

Protein homeostasis > autophagy > phagophore expansion > ATG12-ATG5-ATG16 conjugation system (6):
- DCAR_026196
- DCAR_011471
- DCAR_022696
- DCAR_003407
- DCAR_018609
- DCAR_007461

Protein homeostasis > autophagy > phagophore expansion > ATG8-phosphatidylethanolamine conjugation system (9):
- DCAR_004914
- DCAR_028196
- DCAR_019948
- DCAR_005728
- DCAR_008483
- DCAR_023584
- DCAR_020181
- DCAR_022570
- DCAR_026793

Protein homeostasis > autophagy > phagophore expansion > membrane shuttling (14):
DCAR_000309, DCAR_000939, DCAR_001934, DCAR_003346, DCAR_005697, DCAR_009467, DCAR_011848, DCAR_012398, DCAR_020158, DCAR_022030, DCAR_022522, DCAR_024733, DCAR_029450, DCAR_031935
